Organism: Micromonospora wenchangensis. Proteins placed by automatic annotation (unreviewed entries).

Sub-pathway: 2-amino-4-hydroxy-6-hydroxymethyl-7,8-dihydropteridine diphosphate from 7,8-dihydroneopterin triphosphate
Step 3 of 4: dihydroneopterin aldolase (EC 4.1.2.25). Genes: B5D80_11805 (A0A246RQ71)
  7,8-dihydroneopterin = 6-hydroxymethyl-7,8-dihydropterin + glycolaldehyde [RHEA:10540]
Step 4 of 4: 2-amino-4-hydroxy-6-hydroxymethyldihydropteridine diphosphokinase (EC 2.7.6.3). Genes: B5D80_11810 (A0A246RNI3)
  6-hydroxymethyl-7,8-dihydropterin + ATP = (7,8-dihydropterin-6-yl)methyl diphosphate + AMP + H(+) [RHEA:11412]

Sub-pathway: 7,8-dihydrofolate from 2-amino-4-hydroxy-6-hydroxymethyl-7,8-dihydropteridine diphosphate and 4-aminobenzoate
Step 1 of 2: dihydropteroate synthase (EC 2.5.1.15). Genes: B5D80_11800 (A0A246RNI5)
  (7,8-dihydropterin-6-yl)methyl diphosphate + 4-aminobenzoate = 7,8-dihydropteroate + diphosphate [RHEA:19949]

Not placed at a step:
Other members. Genes: B5D80_28495 (A0A246RED0)

Pathway: tetrahydrofolate biosynthesis (cofactor biosynthesis) in Micromonospora wenchangensis.
